AGORA2 Lachnospiraceae nov ERR1203970: genome-scale metabolic model of Lachnospiraceae nov ERR1203970 (version 2.01)
AGORA2 reconstructs the metabolism of human-associated microbes: drafts from KBase/ModelSEED refined with the DEMETER pipeline (Heinken et al. 2023, PMID 36658342).

The model has 994 reactions, 950 metabolites and 660 genes. Metabolites by compartment: cytoplasm 837, extracellular 113.
Reactions are grouped by the subsystem they have in other AGORA2 strains.

Subsystems (reactions, genes):
- Glycerophospholipid metabolism: 146, 19
- Exchange/demand reaction: 123, 123
- Transport, extracellular: 122, 106
- Fatty acid synthesis: 98, 10
- Nucleotide interconversion: 34, 30
- Cell wall biosynthesis: 29, 20
- Glycolysis/gluconeogenesis: 26, 21
- Valine, leucine, and isoleucine metabolism: 23, 15
- Folate metabolism: 19, 15
- Methionine and cysteine metabolism: 18, 13
- Peptide metabolism: 18, 2
- Vitamin B12 metabolism: 17, 11
- Pentose phosphate pathway: 17, 20
- Aminosugar metabolism: 14, 21
- Terpenoid backbone biosynthesis: 14, 9
- Arginine and proline metabolism: 13, 13
- Ubiquinone and other terpenoid-quinone biosynthesis: 13, 0
- Glycine, serine, alanine, and threonine metabolism: 13, 14
- Pyruvate metabolism: 12, 12
- Pyrimidine synthesis: 12, 21
- Fructose and mannose metabolism: 12, 17
- Purine synthesis: 11, 11
- Histidine metabolism: 11, 11
- Pentose and glucuronate interconversions: 10, 10
- Starch and sucrose metabolism: 10, 10
- Phenylalanine metabolism: 10, 10
- NAD metabolism: 10, 8
- Tryptophan metabolism: 9, 7
- Fatty acid oxidation: 8, 4
- CoA synthesis: 8, 6
- Vitamin B6 metabolism: 7, 4
- Purine catabolism: 7, 5
- Pyrimidine catabolism: 7, 6
- Alanine and aspartate metabolism: 6, 6
- Respiration: 5, 12
- Citric acid cycle: 5, 4
- Glutamate metabolism: 5, 11
- Glyoxylate and dicarboxylate metabolism: 5, 7
- Lysine metabolism: 4, 3
- Propanoate metabolism: 4, 4
- Urea cycle: 4, 3
- Butanoate metabolism: 4, 4
- Nucleotide salvage pathway: 4, 3
- Plant polysaccharide degradation: 4, 4
- Cholesterol metabolism: 4, 3
- Galactose metabolism: 4, 16
- Unassigned: 4, 4
- Beta-alanine metabolism: 3, 1
- Vitamin B2 metabolism: 3, 5
- Lipopolysaccharide biosynthesis: 3, 4
- Tyrosine metabolism: 3, 4
- Thiamine metabolism: 3, 5
- Glutathione metabolism: 2, 2
- Nucleotide sugar metabolism: 2, 4
- ROS detoxification: 2, 3
- Aminobenzoate degradation: 1, 1
- Phosphonate and phosphinate metabolism: 1, 1
- Biotin metabolism: 1, 1
- Benzoate degradation: 1, 1
- Heme synthesis: 1, 1
- tRNA Charging: 1, 1
- Tetrahydrobiopterin metabolism: 1, 1
- Oxidative phosphorylation: 1, 3
- Sulfur metabolism: 1, 1
- Reactions with no subsystem: 1, 0